Choline degradation in Enterococcus caccae ATCC BAA-1240

Class: Amine and polyamine metabolism. Proteins placed by automatic annotation (unreviewed entries).

Member: choline trimethylamine-lyase (EC 4.3.99.4). Genes: cutC (UC7_02761, R3W7E5)
  choline = trimethylamine + acetaldehyde [RHEA:35095]
Member. Genes: cutD (UC7_02760, R3W6V2)
  glycyl-[protein] + reduced [flavodoxin] + S-adenosyl-L-methionine = glycin-2-yl radical-[protein] + semiquinone [flavodoxin] + 5'-deoxyadenosine + L-methionine + H(+) [RHEA:61976]
